# Streptococcus dysgalactiae subsp. equisimilis MGCS36023

Carbohydrate-active enzymes of this genome, by CAZy family (locus or protein name [GenBank protein]).
Taxonomy ID: 119602
Lineage: cellular organisms; Bacteria; Bacillati; Bacillota; Bacilli; Lactobacillales; Streptococcaceae; Streptococcus; Streptococcus dysgalactiae group; Streptococcus dysgalactiae
Glycoside Hydrolases (GH) in 32 proteins; GlycosylTransferases (GT) in 16 proteins; Polysaccharide Lyases (PL) in 2 proteins; Carbohydrate Esterases (CE) in 2 proteins; Carbohydrate-Binding Modules (CBM) in 8 proteins

GH1 (3): ABVA52_07935 [XHV73098.1]; ABVA52_03165 [XHV74093.1]; ABVA52_06620 [XHV72846.1]
GH2 (2): ABVA52_07885 [XHV73088.1]; ABVA52_07015 (UidA) [XHV72919.1]
GH3 (1): ABVA52_06980 [XHV72912.1]
GH13 (4): ABVA52_10045 (TreC) [XHV73479.1]; ABVA52_02985 [XHV74060.1]; ABVA52_09095 [XHV73306.1]; ABVA52_01315 (DexB) [XHV73765.1]
GH23 (1): ABVA52_04970 [XHV74434.1]
GH25 (1): ABVA52_03330 [XHV74126.1]
GH32 (1): ABVA52_08960 [XHV73279.1]
GH35 (1): ABVA52_03630 [XHV74181.1]
GH38 (1): ABVA52_07955 [XHV73102.1]
GH73 (4): ABVA52_01580 [XHV73815.1]; ABVA52_04295 [XHV74308.1]; ABVA52_04290 [XHV74307.1]; ABVA52_08755 [XHV73241.1]
GH77 (1): ABVA52_06480 (MalQ) [XHV72820.1]
GH84 (1): ABVA52_07940 [XHV73099.1]
GH88 (1): ABVA52_03480 [XHV74153.1]
GH92 (1): ABVA52_07925 [XHV73096.1]
GH125 (1): ABVA52_07950 [XHV73101.1]
GH170 (1): ABVA52_06610 (fragment) [XHV74547.1]
GHnc (3): ABVA52_10440 [XHV73550.1]; ABVA52_08920 [XHV73271.1]; ABVA52_05065 [XHV74451.1]
GT2 (4): ABVA52_04005 [XHV74250.1]; ABVA52_02955 [XHV74055.1]; ABVA52_04015 [XHV74252.1]; ABVA52_03990 [XHV74247.1]
GT4 (4): ABVA52_03985 (Cps2T) [XHV74246.1]; ABVA52_02990 [XHV74061.1]; ABVA52_02995 [XHV74062.1]; ABVA52_04030 [XHV74255.1]
GT5 (1): ABVA52_03830 (GlgA) [XHV74217.1]
GT28 (1): ABVA52_07530 [XHV73022.1]
GT35 (1): ABVA52_06475 (GlgP) [XHV72819.1]
GT51 (3): ABVA52_09895 (Pbp2A) [XHV73452.1]; ABVA52_00765 (Pbp1B) [XHV73666.1]; ABVA52_08235 (Pbp1A) [XHV73143.1]
GT119 (2): ABVA52_03365 [XHV74133.1]; ABVA52_03710 [XHV74194.1]
PL12 (1): ABVA52_03460 [XHV74149.1]
CE4 (1): ABVA52_07085 [XHV72933.1]
CE9 (1): ABVA52_08405 (NagA) [XHV73176.1]
CBM34+GH13 (1): ABVA52_06530 [XHV72830.1]
CBM41+CBM41+CBM48+GH13 (1): ABVA52_01320 [XHV73766.1]
CBM41+CBM48+GH13 (1): ABVA52_03810 (PulA) [XHV74536.1]
CBM48+GH13 (1): ABVA52_03815 (GlgB) [XHV74214.1]
CBM50 (1): ABVA52_02725 [XHV74018.1]
CBM70+PL8 (1): ABVA52_03510 [XHV74159.1]